Isopentenyl diphosphate biosynthesis via mevalonate pathway in Thermosphaera aggregans DSM 11486

Class: Isoprenoid biosynthesis. Proteins placed by automatic annotation (unreviewed entries).

Sub-pathway: isopentenyl diphosphate from (R)-mevalonate
Step 1 of 3: mevalonate kinase (EC 2.7.1.36). Genes: mvk (Tagg_0317, D5U0E3)
  (R)-mevalonate + ATP = (R)-5-phosphomevalonate + ADP + H(+) [RHEA:17065]
